Pyruvate metabolism in Arcticibacter svalbardensis MN12 7
Subsystem of EMBL GEMs Arcticibacter svalbardensis MN12 7, a genome-scale metabolic model of Arcticibacter svalbardensis MN12 7. It holds 11 reactions and 13 genes.
The model file names no subsystems; reactions are grouped by the subsystem or pathway that their identifiers have in BiGG, VMH, KEGG or MetaCyc, so a group may be only a fragment of its pathway.

- Acetate + ATP <-> Acetyl phosphate + ADP in the cytosol. Acetate kinase (EC 2.7.2.15), encoded by WP_016194800.1.
- Acetyl-CoA + Phosphate <-> Acetyl phosphate + CoA in the cytosol. Phosphotransacetylase (EC 2.3.1.8), encoded by WP_016194801.1.
- Acetate + ATP + CoA -> Acetyl-CoA + AMP + Diphosphate in the cytosol. Acetyl-CoA synthetase (EC 6.2.1.1), encoded by WP_016195810.1.
- Acetaldehyde + CoA + NAD+ <-> Acetyl-CoA + H+ + NADH in the cytosol. Acetaldehyde dehydrogenase (acetylating) (EC 1.2.1.10), encoded by WP_016196349.1.
- Acetol + H+ + NADPH -> (S)-Propane-1,2-diol + NADP+ in the cytosol. Aldose reductase (acetol), no gene assigned.
- D-Lactate + NAD+ <-> H+ + NADH + Pyruvate in the cytosol. D-lactate dehydrogenase (EC 1.1.1.28), encoded by WP_016194873.1 or WP_040300118.1.
- CoA + Pyruvate -> Acetyl-CoA + Formate in the cytosol. Pyruvate formate lyase (EC 2.3.1.54), encoded by WP_016194860.1 or (WP_016194860.1 and WP_016194861.1).
- CoA + H+ + Pyruvate + Flavodoxin (oxidized) - obsolete -> Acetyl-CoA + CO2 + Flavodoxin (reduced) - obsolete in the cytosol. Pyruvate flavodoxin oxidoreductase (EC 1.2.7.-, 1.2.7.1), encoded by WP_016196616.1 and WP_083936626.1.
- CoA + 2 Flavodoxin semi oxidized + Pyruvate -> Acetyl-CoA + CO2 + 2 Flavodoxin reduced + H+ in the cytosol. Pyruvate synthase, encoded by WP_016195742.1.
- Acetaldehyde + H+ + NADH -> Ethanol + NAD+ in the cytosol. Alcohol dehydrogenase  reverse rxn  acetaldehyde   ethanol (EC 1.1.1.71), encoded by WP_016195971.1.
- Ethanol + NAD+ <-> Acetaldehyde + H+ + NADH in the cytosol. Alcohol dehydrogenase (ethanol) (EC 1.1.1.71), encoded by WP_016195971.1 or WP_016196349.1 or WP_016197357.1.

Genes: WP_016196349.1, WP_016194800.1, WP_016195810.1, WP_016195971.1, WP_016197357.1, WP_016194873.1, WP_040300118.1, WP_016194860.1, WP_016194861.1, WP_016196616.1, WP_083936626.1, WP_016195742.1, WP_016194801.1